L-histidine biosynthesis in Cajanus cajan

Class: Amino-acid biosynthesis. Proteins placed by automatic annotation (unreviewed entries).

Sub-pathway: L-histidine from 5-phospho-alpha-D-ribose 1-diphosphate
Step 1 of 9: ATP phosphoribosyltransferase (EC 2.4.2.17). Genes: KK1_017771 (A0A151T870)
  1-(5-phospho-beta-D-ribosyl)-ATP + diphosphate = 5-phospho-alpha-D-ribose 1-diphosphate + ATP [RHEA:18473]
Step 3 of 9: phosphoribosyl-AMP cyclohydrolase (EC 3.5.4.19); phosphoribosyl-ATP diphosphatase (EC 3.6.1.31). Genes: KK1_018170 (A0A151T975)
  1-(5-phospho-beta-D-ribosyl)-5'-AMP + H2O = 1-(5-phospho-beta-D-ribosyl)-5-[(5-phospho-beta-D-ribosylamino)methylideneamino]imidazole-4-carboxamide [RHEA:20049]
  1-(5-phospho-beta-D-ribosyl)-ATP + H2O = 1-(5-phospho-beta-D-ribosyl)-5'-AMP + diphosphate + H(+) [RHEA:22828]
Step 4 of 9: 1-(5-phosphoribosyl)-5-[(5-phosphoribosylamino)methylideneamino]imidazole-4-carboxamide isomerase (EC 5.3.1.16). Genes: KK1_003640 (A0A151SRK4)
  1-(5-phospho-beta-D-ribosyl)-5-[(5-phospho-beta-D-ribosylamino)methylideneamino]imidazole-4-carboxamide = 5-[(5-phospho-1-deoxy-D-ribulos-1-ylimino)methylamino]-1-(5-phospho-beta-D-ribosyl)imidazole-4-carboxamide [RHEA:15469]
Step 6 of 9: imidazoleglycerol-phosphate dehydratase (EC 4.2.1.19). Genes: KK1_007723 (A0A151U6S8)
  D-erythro-1-(imidazol-4-yl)glycerol 3-phosphate = 3-(imidazol-4-yl)-2-oxopropyl phosphate + H2O [RHEA:11040]
